Organism: Streptomyces swartbergensis. Proteins placed by automatic annotation (unreviewed entries).

Member: phosphatidylglycerol--prolipoprotein diacylglyceryl transferase (EC 2.5.1.145). Genes: lgt (CA983_17105, A0A243S388)
  L-cysteinyl-[prolipoprotein] + a 1,2-diacyl-sn-glycero-3-phospho-(1'-sn-glycerol) = an S-1,2-diacyl-sn-glyceryl-L-cysteinyl-[prolipoprotein] + sn-glycerol 1-phosphate + H(+) [RHEA:56712]

Pathway: lipoprotein biosynthesis (diacylglyceryl transfer) (protein modification) in Streptomyces swartbergensis.
